A KEGG organism pathway
Organism: Giardia lamblia (Eukaryotes > Protists > Metamonada > Diplomonads)
The steps and any description are KEGG's general ones. This genome's genes are matched to them by orthology.
Only part of this genome's gene assignments is listed here.

## Genes
- GL50803_0089112: DNA replication licensing factor MCM5 [K02209; EC 5.6.2.3]
- GL50803_009194: DNA replication licensing factor MCM4 [K02212; EC 5.6.2.3]
- GL50803_0027326: DNA polymerase alpha subunit A [K02320; EC 2.7.7.7]
- GL50803_0023064: DNA polymerase epsilon, catalytic subunit [K02324; EC 2.7.7.7]
- GL50803_003706: DNA pol epsilon, sub B [K02325; EC 2.7.7.7]
- GL50803_0010775: DNA-directed DNA polymerase [K02328]
- GL50803_0015344: DNA replication licensing factor MCM2 [K02540; EC 5.6.2.3]
- GL50803_0016214: DNA replication licensing factor MCM3 [K02541; EC 5.6.2.3]
- GL50803_00114670: DNA primase small subunit [K02684; EC 2.7.7.102]
- GL50803_0016953: Flap structure-specific endonuclease [K04799; EC 3.1.-.-]
- GL50803_006564: Proliferating cell nuclear antigen [K04802]
- GL50803_006483: Ribonuclease HI, large sub [K10743; EC 3.1.26.4]
- GL50803_0015392: Replication factor C, subunit 1 [K10754]
- GL50803_0014095: Replication factor C, subunit 4 [K10755]
- GL50803_009287: Replication factor C, sub 2 [K10755]
- GL50803_0016127: Replication factor C, subunit 5 [K10756]
- GL50803_0024636: Replication factor C, subunit 3 [K10756]

The pathway described above: DNA replication - Giardia lamblia
KEGG pathway gla03030
Class: Genetic Information Processing > Replication and repair
